Organism: Cyclopterus lumpus. Proteins placed by automatic annotation (unreviewed entries).

Sub-pathway: UDP-alpha-D-glucuronate from UDP-alpha-D-glucose
Step 1 of 1: UDP-glucose 6-dehydrogenase (EC 1.1.1.22). Genes: ugdh (A0A8C3AUK4)
  UDP-alpha-D-glucose + 2 NAD(+) + H2O = UDP-alpha-D-glucuronate + 2 NADH + 3 H(+) [RHEA:23596]

Pathway: UDP-alpha-D-glucuronate biosynthesis (nucleotide-sugar biosynthesis) in Cyclopterus lumpus.
